A KEGG organism pathway
Organism: Petrotoga mobilis (Prokaryotes > Bacteria > Thermotogota > Petrotoga)
Projected from a reference pathway through KEGG orthologs, so not all of it need apply to this organism.

Reaction sequence 1
1. Acetyl-CoA <=> Acetyl phosphate. Acetyl-CoA + Orthophosphate <=> CoA + Acetyl phosphate (R00230, EC 2.3.1.8). Catalysed by putative phosphotransacetylase: Pmob_0842.
2. Acetyl phosphate <=> Acetate. ATP + Acetate <=> ADP + Acetyl phosphate (R00315, EC 2.7.2.1). Catalysed by acetate kinase: Pmob_0647, Pmob_0732.

Further reactions
* Pyruvate <=> Acetyl-CoA. 2 Reduced ferredoxin + Acetyl-CoA + CO2 + 2 H+ <=> 2 Oxidized ferredoxin + Pyruvate + CoA (R01196, EC 1.2.7.1, 1.2.7.11). Catalysed by pyruvate ferredoxin oxidoreductase alpha subunit: Pmob_0585; pyruvate ferredoxin oxidoreductase beta subunit: Pmob_0584; pyruvate ferredoxin oxidoreductase delta subunit: Pmob_0586; pyruvate ferredoxin oxidoreductase gamma subunit: Pmob_0587; 2-oxoglutarate/2-oxoacid ferredoxin oxidoreductase subunit alpha: Pmob_1475, Pmob_1668, Pmob_0458; 2-oxoglutarate/2-oxoacid ferredoxin oxidoreductase subunit beta: Pmob_1476, Pmob_0203, Pmob_0459.
* Enzyme N6-(dihydrolipoyl)lysine <=> Enzyme N6-(lipoyl)lysine. Enzyme N6-(dihydrolipoyl)lysine + NAD+ <=> Enzyme N6-(lipoyl)lysine + NADH + H+ (R07618, EC 1.8.1.4). Catalysed by dihydrolipoyl dehydrogenase: Pmob_0839.
* Pyruvate <=> Phosphoenolpyruvate. ATP + Pyruvate + Orthophosphate <=> AMP + Phosphoenolpyruvate + Diphosphate (R00206, EC 2.7.9.1). Catalysed by pyruvate, orthophosphate dikinase: Pmob_0317.
* Phosphoenolpyruvate => Pyruvate. ATP + Pyruvate <=> ADP + Phosphoenolpyruvate (R00200, EC 2.7.1.40). Catalysed by pyruvate kinase: Pmob_1917.
* Acetyl phosphate => Acetate. Acetyl phosphate + H2O <=> Acetate + Orthophosphate (R00317, EC 3.6.1.7). Catalysed by acylphosphatase: Pmob_1206.
* Acetyl-CoA => Acetoacetyl-CoA. 2 Acetyl-CoA <=> CoA + Acetoacetyl-CoA (R00238, EC 2.3.1.9). Catalysed by acetyl-CoA C-acetyltransferase: Pmob_0515.
* Acetyl-CoA => (R)-2-Hydroxybutane-1,2,4-tricarboxylate. Acetyl-CoA + H2O + 2-Oxoglutarate <=> (R)-2-Hydroxybutane-1,2,4-tricarboxylate + CoA (R00271, EC 2.3.3.14). Catalysed by homocitrate synthase NifV: Pmob_1703.
* (S)-Malate <=> Pyruvate. (S)-Malate + NAD+ <=> Pyruvate + CO2 + NADH + H+ (R00214, EC 1.1.1.38). Catalysed by malate dehydrogenase (oxaloacetate-decarboxylating): Pmob_0949.
* Acetyl-CoA => alpha-Isopropylmalate. alpha-Isopropylmalate + CoA <=> Acetyl-CoA + 3-Methyl-2-oxobutanoic acid + H2O (R01213, EC 2.3.3.13). Catalysed by 2-isopropylmalate synthase: Pmob_1589, Pmob_1585.
* Phosphoenolpyruvate => Pyruvate. Nucleoside triphosphate + Pyruvate <=> NDP + Phosphoenolpyruvate (R02320, EC 2.7.1.40). Catalysed by pyruvate kinase: Pmob_1917.
* Oxaloacetate => Pyruvate. Oxaloacetate + 2 Sodium cation <=> Pyruvate + CO2 + 2 Sodium cation (R12212, EC 7.2.4.2). Catalysed by oxaloacetate decarboxylase (Na+ extruding) subunit alpha: Pmob_1439; carboxybiotin decarboxylase: Pmob_1666.
* (S)-Malate <=> Fumarate. (S)-Malate <=> Fumarate + H2O (R01082, EC 4.2.1.2). Catalysed by fumarate hydratase subunit alpha: Pmob_0951; fumarate hydratase subunit beta: Pmob_0950.
* (S)-Lactate <=> Pyruvate. (S)-Lactate + NAD+ <=> Pyruvate + NADH + H+ (R00703, EC 1.1.1.27). Catalysed by L-lactate dehydrogenase: Pmob_1893.
* (S)-Lactate <=> (R)-Lactate (R01450, EC 5.1.2.1). Catalysed by lactate racemase: Pmob_0129.
* (R)-S-Lactoylglutathione => (R)-Lactate. (R)-S-Lactoylglutathione + H2O <=> Glutathione + (R)-Lactate (R01736, EC 3.1.2.6). Catalysed by hydroxyacylglutathione hydrolase: Pmob_0116.
* Methylglyoxal <=> (S)-Lactaldehyde. (S)-Lactaldehyde + NADP+ <=> Methylglyoxal + NADPH + H+ (R02260, EC 1.1.1.283). Catalysed by methylglyoxal/glyoxal reductase: Pmob_1501.

Compounds on the reference map, across all species
Pyruvate; Acetyl-CoA; Acetate; Oxaloacetate; Succinate; Formate; Thiamin diphosphate; Phosphoenolpyruvate; Malonyl-CoA; Acetaldehyde; Fumarate; (S)-Malate; (S)-Lactate; Acetyl phosphate; (R)-Lactate; Acetoacetyl-CoA; (S)-Lactaldehyde; Ethanol; Methylglyoxal; (R)-Lactaldehyde; (R)-2-Hydroxybutane-1,2,4-tricarboxylate; (R)-2-Ethylmalate; alpha-Isopropylmalate; Acetylenedicarboxylate; (R)-S-Lactoylglutathione; 2-Hydroxyethylenedicarboxylate; 2-(alpha-Hydroxyethyl)thiamine diphosphate; Acetyl adenylate; 2-Propylmalate; Enzyme N6-(lipoyl)lysine; Enzyme N6-(dihydrolipoyl)lysine; [Dihydrolipoyllysine-residue acetyltransferase] S-acetyldihydrolipoyllysine

Name of this pathway: Pyruvate metabolism - Petrotoga mobilis
KEGG pathway pmo00620
Class: Metabolism > Carbohydrate metabolism

Modules complete in this genome
* Phosphate acetyltransferase-acetate kinase pathway, acetyl-CoA => acetate (M00579)
* Pyruvate oxidation, pyruvate => acetyl-CoA (M00307)

Related pathways
* Glycolysis / Gluconeogenesis; Citrate cycle (TCA cycle); Fatty acid biosynthesis; Alanine, aspartate and glutamate metabolism; Glycine, serine and threonine metabolism; Valine, leucine and isoleucine biosynthesis; Lysine biosynthesis; Glyoxylate and dicarboxylate metabolism; Propanoate metabolism; Butanoate metabolism; Nicotinate and nicotinamide metabolism
